Gluconeogenesis in Leeuwenhoekiella nanhaiensis

Class: Carbohydrate biosynthesis. Proteins placed by automatic annotation (unreviewed entries).

Member: fructose-bisphosphatase (EC 3.1.3.11). Genes: fbp (CJ305_07995, A0A2G1VSZ8)
  beta-D-fructose 1,6-bisphosphate + H2O = beta-D-fructose 6-phosphate + phosphate [RHEA:11064]
Member: glucose-6-phosphate isomerase (EC 5.3.1.9). Genes: pgi (CJ305_07015, A0A2G1VTF8)
  alpha-D-glucose 6-phosphate = beta-D-fructose 6-phosphate [RHEA:11816]
Member: triose-phosphate isomerase (EC 5.3.1.1). Genes: tpiA (CJ305_09685, A0A2G1VS30)
  D-glyceraldehyde 3-phosphate = dihydroxyacetone phosphate [RHEA:18585]
Member: phosphoenolpyruvate carboxykinase (ATP) (EC 4.1.1.49). Genes: pckA (CJ305_07470, A0A2G1VSS6)
  oxaloacetate + ATP = phosphoenolpyruvate + ADP + CO2 [RHEA:18617]
